Organism: Chlamydomonas reinhardtii
Source: MapMan bin assignment (MapMan 3, JGI v5.5)

Subgroup 1 (1):
- CHLRE_12g511700v5 (uncharacterized protein)

MapMan bin: secondary metabolism > isoprenoids > mevalonate pathway > geranyl diphosphate synthase;secondary metabolism > isoprenoids
Parent bin: secondary metabolism > isoprenoids > mevalonate pathway > geranyl diphosphate synthase;secondary metabolism
Child terms with annotated genes: secondary metabolism > isoprenoids > mevalonate pathway > geranyl diphosphate synthase;secondary metabolism > isoprenoids > non-mevalonate pathway (1)
